Organism: Tepidimonas charontis. Proteins placed by automatic annotation (unreviewed entries).

Member: D-alanine--D-alanine ligase (EC 6.3.2.4). Genes: ddlB (Tchar_00511, A0A554XIV7)
  2 D-alanine + ATP = D-alanyl-D-alanine + ADP + phosphate + H(+) [RHEA:11224]
Member: UDP-N-acetylmuramate dehydrogenase (EC 1.3.1.98). Genes: murB (Tchar_01424, A0A554XF41)
  UDP-N-acetyl-alpha-D-muramate + NADP(+) = UDP-N-acetyl-3-O-(1-carboxyvinyl)-alpha-D-glucosamine + NADPH + H(+) [RHEA:12248]
Member: glutamate racemase (EC 5.1.1.3). Genes: murI (Tchar_00786, A0A554XHR7)
  L-glutamate = D-glutamate [RHEA:12813]
Member: UDP-N-acetylmuramoyl-L-alanine--D-glutamate ligase (EC 6.3.2.9). Genes: murD (Tchar_00515, A0A554XIU3)
  UDP-N-acetyl-alpha-D-muramoyl-L-alanine + D-glutamate + ATP = UDP-N-acetyl-alpha-D-muramoyl-L-alanyl-D-glutamate + ADP + phosphate + H(+) [RHEA:16429]
Member: UDP-N-acetylglucosamine 1-carboxyvinyltransferase (EC 2.5.1.7). Genes: murA (Tchar_00349, A0A554XJI3)
  phosphoenolpyruvate + UDP-N-acetyl-alpha-D-glucosamine = UDP-N-acetyl-3-O-(1-carboxyvinyl)-alpha-D-glucosamine + phosphate [RHEA:18681]
Member: UDP-N-acetylmuramate--L-alanine ligase (EC 6.3.2.8). Genes: murC (Tchar_00512, A0A554XIW2)
  UDP-N-acetyl-alpha-D-muramate + L-alanine + ATP = UDP-N-acetyl-alpha-D-muramoyl-L-alanine + ADP + phosphate + H(+) [RHEA:23372]
Member: UDP-N-acetylmuramoyl-L-alanyl-D-glutamate--2,6-diaminopimelate ligase (EC 6.3.2.13). Genes: murE (Tchar_00518, A0A554XIT6)
  UDP-N-acetyl-alpha-D-muramoyl-L-alanyl-D-glutamate + meso-2,6-diaminopimelate + ATP = UDP-N-acetyl-alpha-D-muramoyl-L-alanyl-gamma-D-glutamyl-meso-2,6-diaminopimelate + ADP + phosphate + H(+) [RHEA:23676]
Member: peptidoglycan glycosyltransferase (EC 2.4.99.28). Genes: mrdB (Tchar_00497, A0A554XIP3), mtgA (Tchar_00504, A0A554XIR8), ftsW (Tchar_00514, A0A554XIS8), mrcA (Tchar_00327, A0A554XJH5)
  [GlcNAc-(1->4)-Mur2Ac(oyl-L-Ala-gamma-D-Glu-L-Lys-D-Ala-D-Ala)](n)-di-trans,octa-cis-undecaprenyl diphosphate + beta-D-GlcNAc-(1->4)-Mur2Ac(oyl-L-Ala-gamma-D-Glu-L-Lys-D-Ala-D-Ala)-di-trans,octa-cis-undecaprenyl diphosphate = [GlcNAc-(1->4)-Mur2Ac(oyl-L-Ala-gamma-D-Glu-L-Lys-D-Ala-D-Ala)](n+1)-di-trans,octa-cis-undecaprenyl diphosphate + di-trans,octa-cis-undecaprenyl diphosphate + H(+) [RHEA:23708]
Member: UDP-N-acetylmuramoyl-tripeptide--D-alanyl-D-alanine ligase (EC 6.3.2.10). Genes: murF (Tchar_00517, A0A554XIR5)
  D-alanyl-D-alanine + UDP-N-acetyl-alpha-D-muramoyl-L-alanyl-gamma-D-glutamyl-meso-2,6-diaminopimelate + ATP = UDP-N-acetyl-alpha-D-muramoyl-L-alanyl-gamma-D-glutamyl-meso-2,6-diaminopimeloyl-D-alanyl-D-alanine + ADP + phosphate + H(+) [RHEA:28374]
Member: phospho-N-acetylmuramoyl-pentapeptide-transferase (EC 2.7.8.13). Genes: mraY (Tchar_00516, A0A554XIR9)
  UDP-N-acetyl-alpha-D-muramoyl-L-alanyl-gamma-D-glutamyl-meso-2,6-diaminopimeloyl-D-alanyl-D-alanine + di-trans,octa-cis-undecaprenyl phosphate = di-trans,octa-cis-undecaprenyl diphospho-N-acetyl-alpha-D-muramoyl-L-alanyl-D-glutamyl-meso-2,6-diaminopimeloyl-D-alanyl-D-alanine + UMP [RHEA:28386]
Member: undecaprenyldiphospho-muramoylpentapeptide beta-N-acetylglucosaminyltransferase (EC 2.4.1.227). Genes: murG (Tchar_00513, A0A554XIR1)
  di-trans,octa-cis-undecaprenyl diphospho-N-acetyl-alpha-D-muramoyl-L-alanyl-D-glutamyl-meso-2,6-diaminopimeloyl-D-alanyl-D-alanine + UDP-N-acetyl-alpha-D-glucosamine = di-trans,octa-cis-undecaprenyl diphospho-[N-acetyl-alpha-D-glucosaminyl-(1->4)]-N-acetyl-alpha-D-muramoyl-L-alanyl-D-glutamyl-meso-2,6-diaminopimeloyl-D-alanyl-D-alanine + UDP + H(+) [RHEA:31227]
Other members. Genes: dacC_2 (Tchar_02311, A0A554X5Y6), penA (Tchar_00519, A0A554XIS0), Tchar_00460 (A0A554XJ74), murJ (Tchar_00380, A0A554XJL9)

Pathway: peptidoglycan biosynthesis (cell wall biogenesis) in Tepidimonas charontis.
